Sulfur metabolism in Tetrasphaera japonica T1 X7
Subsystem of EMBL GEMs Tetrasphaera japonica T1 X7, a genome-scale metabolic model of Tetrasphaera japonica T1 X7. It holds 5 reactions and 4 genes.
The model file names no subsystems; reactions are grouped by the subsystem or pathway that their identifiers have in BiGG, VMH, KEGG or MetaCyc, so a group may be only a fragment of its pathway.

1. FMNH2 dependent monooxygenase (FDMOtau)
   Reduced FMN + O2 + Taurine => Aminoacetaldehyde + FMN + H+ + H2O + Sulfite  (cytosol)
   Genes: WP_048551134.1

2. Aminoacetaldehyde oxidation (ALDD31)
   Aminoacetaldehyde + H2O + NAD+ => Glycine + 2 H+ + NADH  (cytosol)
   Genes: WP_048555907.1

3. Thiosulfate Reductase (TSULR3e), EC 2.8.1.3
   2 Reduced glutathione + Thiosulfate <=> Oxidized glutathione + Hydrogen sulfide + Sulfite  (cytosol)

4. MSHAMID
   H2O + Bimane conjugated mycothiol (mtb) => 1D-myo-inositol 2-deoxy-D-glucopyranoside + Acetyl-cystine-bimane  (cytosol)
   Genes: WP_048556600.1

5. Mycothiol synthase (MSHS)
   Acetyl-CoA + Cys-1D-myo-inositol 2-deoxy-D-glucopyranoside => CoA + Mycothiol (reduced)  (cytosol)
   Genes: WP_083454708.1